MapMan bin: External stimuli response > carbon dioxide > sensing and signalling > signal transducer kinase (OST1)
Species: Actinidia chinensis
Database: MapMan bin assignment (PLAZA 5.0)
Identifier: 26.2.1.3
Parent bin: External stimuli response > carbon dioxide > sensing and signalling

Genes assigned to this bin (2):
- Actinidia00466
- Actinidia12975
